Organism: Amphritea opalescens. Proteins placed by automatic annotation (unreviewed entries).

Sub-pathway: protoheme from protoporphyrin-IX
Step 1 of 1: protoporphyrin ferrochelatase (EC 4.98.1.1); coproporphyrin ferrochelatase (EC 4.99.1.9). Genes: hemH (EH243_09135, A0A430KR67)
  heme b + 2 H(+) = protoporphyrin IX + Fe(2+) [RHEA:22584]
  Fe-coproporphyrin III + 2 H(+) = coproporphyrin III + Fe(2+) [RHEA:49572]

Not placed at a step:
Other members. Genes: EH243_17390 (A0A430KLW4)

Pathway: protoheme biosynthesis (porphyrin-containing compound metabolism) in Amphritea opalescens.
